AMP biosynthesis via salvage pathway in Scardovia inopinata F0304

Class: Purine metabolism. Proteins placed by automatic annotation (unreviewed entries).

Sub-pathway: AMP from ADP
Step 1 of 1: adenylate kinase (EC 2.7.4.3). Genes: adk (HMPREF9020_00307, W5IIJ0)
  AMP + ATP = 2 ADP [RHEA:12973]

Sub-pathway: AMP from adenine
Step 1 of 1: adenine phosphoribosyltransferase (EC 2.4.2.7). Genes: apt (HMPREF9020_00766, W5IJF8)
  AMP + diphosphate = 5-phospho-alpha-D-ribose 1-diphosphate + adenine [RHEA:16609]
